Organism: Photorhabdus thracensis. Proteins placed by automatic annotation (unreviewed entries).

Sub-pathway: FAD from FMN
Step 1 of 1: FAD synthase (EC 2.7.7.2); riboflavin kinase (EC 2.7.1.26). Genes: VY86_04930 (A0A0F7LLS3)
  FMN + ATP + H(+) = FAD + diphosphate [RHEA:17237]
  riboflavin + ATP = FMN + ADP + H(+) [RHEA:14357]

Pathway: FAD biosynthesis (cofactor biosynthesis) in Photorhabdus thracensis.
